Organism: Sphingomonas kyeonggiensis. Proteins placed by automatic annotation (unreviewed entries).

Other members. Genes: acpP (GGR46_001042, A0A7W6NWH9), acpP (HNP52_002250, A0A7W7K1W1)

Pathway: KDO(2)-lipid A biosynthesis (glycolipid biosynthesis) in Sphingomonas kyeonggiensis.
